mevalonate pathway III (archaea) in Enterocloster clostridioformis
Subsystem of YL32 (AGStecher/OMM12-Resource), a genome-scale metabolic model of Enterocloster clostridioformis. It holds 4 reactions and 2 genes.

- 2 Acetyl-CoA ⇌ CoA + Acetoacetyl-CoA in the cytosol. Acetyl-CoA:acetyl-CoA C-acetyltransferase (EC 2.3.1.16, 2.3.1.9), encoded by QQQ98115_1 or QQR01420_1.
- Isopentenyldiphosphate ⇌ DMAPP in the cytosol. Isopentenyl-diphosphate delta3-delta2-isomerase (EC 5.3.3.2), no gene assigned.
- Acetyl-CoA + Butyryl-CoA ⇌ CoA + 3-Oxohexanoyl-CoA in the cytosol. butanoyl-CoA:acetyl-CoA C-butanoyltransferase (EC 2.3.1.9, 2.3.1.16), encoded by QQQ98115_1.
- Isopentenyl phosphate ⇌ DMAP in the cytosol. Isopentenyl phosphate isomerase (EC 5.3.3.2), no gene assigned.

Genes: QQQ98115_1, QQR01420_1